# Coq6
Organism: Rattus norvegicus (translated from human by orthology)
Evidence: text mining, prediction, high-throughput screens or automatic expansion of pathway diagrams; not curated as such by hand
Identifier: Q68FU7
Protein name: Ubiquinone biosynthesis monooxygenase COQ6, mitochondrial

Text-mined or predicted regulation:
1. Transcription factors without a cited paper, each regulates transcription of Coq6: A0A8I5ZMQ8, E2f4, Ets1, Hnf4a, Prdm14 [PAZAR, DoRothEA confidence D]